Purine nucleoside salvage in Sinorhizobium medicae WSM419

Class: Purine metabolism. Proteins placed by automatic annotation (unreviewed entries).

Other members. Genes: Smed_3341 (A6UET2)
